L-arginine biosynthesis in Ogataea parapolymorpha DL-1

Class: Amino-acid biosynthesis. Proteins placed by automatic annotation (unreviewed entries).

Sub-pathway: L-arginine from L-ornithine and carbamoyl phosphate
Step 3 of 3: argininosuccinate lyase (EC 4.3.2.1). Genes: HPODL_04896 (W1QLG0)
  2-(N(omega)-L-arginino)succinate = fumarate + L-arginine [RHEA:24020]

Sub-pathway: N(2)-acetyl-L-ornithine from L-glutamate
Step 1 of 4: amino-acid N-acetyltransferase (EC 2.3.1.1). Genes: HPODL_00487 (W1QG79)
  L-glutamate + acetyl-CoA = N-acetyl-L-glutamate + CoA + H(+) [RHEA:24292]
Step 1 of 4: amino-acid N-acetyltransferase (EC 2.3.1.1); glutamate N-acetyltransferase (EC 2.3.1.35). Genes: HPODL_03918 (W1QEF8)
  L-glutamate + acetyl-CoA = N-acetyl-L-glutamate + CoA + H(+) [RHEA:24292]
  N(2)-acetyl-L-ornithine + L-glutamate = N-acetyl-L-glutamate + L-ornithine [RHEA:15349]

Not placed at a step:
Other members. Genes: HPODL_01399 (W1Q912), HPODL_03624 (W1QE60), HPODL_03277 (W1QEE9)
